Organism: Pseudozobellia thermophila. Proteins placed by automatic annotation (unreviewed entries).

Sub-pathway: (S)-tetrahydrodipicolinate from L-aspartate
Step 1 of 4: aspartate kinase (EC 2.7.2.4). Genes: SAMN04488513_101845 (A0A1M6CRI4)
  L-aspartate + ATP = 4-phospho-L-aspartate + ADP [RHEA:23776]
Step 1 of 4: aspartate kinase (EC 2.7.2.4); homoserine dehydrogenase (EC 1.1.1.3). Genes: SAMN04488513_102894 (A0A1M6GQ22)
  L-aspartate + ATP = 4-phospho-L-aspartate + ADP [RHEA:23776]
  L-homoserine + NAD(+) = L-aspartate 4-semialdehyde + NADH + H(+) [RHEA:15757]
  L-homoserine + NADP(+) = L-aspartate 4-semialdehyde + NADPH + H(+) [RHEA:15761]
Step 1 of 4: aspartate kinase (EC 2.7.2.4); homoserine dehydrogenase (EC 1.1.1.3). Genes: SAMN04488513_10516 (A0A1M6JGF6)
  L-aspartate + ATP = 4-phospho-L-aspartate + ADP [RHEA:23776]
  L-homoserine + NADP(+) = L-aspartate 4-semialdehyde + NADPH + H(+) [RHEA:15761]
  L-homoserine + NAD(+) = L-aspartate 4-semialdehyde + NADH + H(+) [RHEA:15757]
Step 2 of 4: aspartate-semialdehyde dehydrogenase (EC 1.2.1.11). Genes: asd (SAMN04488513_101258, A0A1M6B1W8)
  L-aspartate 4-semialdehyde + phosphate + NADP(+) = 4-phospho-L-aspartate + NADPH + H(+) [RHEA:24284]
Step 3 of 4: 4-hydroxy-tetrahydrodipicolinate synthase (EC 4.3.3.7). Genes: dapA (SAMN04488513_102349, A0A1M6FA47)
  L-aspartate 4-semialdehyde + pyruvate = (2S,4S)-4-hydroxy-2,3,4,5-tetrahydrodipicolinate + H2O + H(+) [RHEA:34171]
Step 4 of 4: 4-hydroxy-tetrahydrodipicolinate reductase (EC 1.17.1.8). Genes: dapB (SAMN04488513_104193, A0A1M6J0E7)
  (S)-2,3,4,5-tetrahydrodipicolinate + NADP(+) + H2O = (2S,4S)-4-hydroxy-2,3,4,5-tetrahydrodipicolinate + NADPH + H(+) [RHEA:35331]
  (S)-2,3,4,5-tetrahydrodipicolinate + NAD(+) + H2O = (2S,4S)-4-hydroxy-2,3,4,5-tetrahydrodipicolinate + NADH + H(+) [RHEA:35323]

Sub-pathway: DL-2,6-diaminopimelate from LL-2,6-diaminopimelate
Step 1 of 1: diaminopimelate epimerase (EC 5.1.1.7). Genes: dapF (SAMN04488513_102370, A0A1M6FBW5)
  (2S,6S)-2,6-diaminopimelate = meso-2,6-diaminopimelate [RHEA:15393]

Sub-pathway: L-lysine from DL-2,6-diaminopimelate
Step 1 of 1: diaminopimelate decarboxylase (EC 4.1.1.20). Genes: lysA (SAMN04488513_103190, A0A1M6HUY7)
  meso-2,6-diaminopimelate + H(+) = L-lysine + CO2 [RHEA:15101]

Pathway: L-lysine biosynthesis via DAP pathway (amino-acid biosynthesis) in Pseudozobellia thermophila.
